Tetrahydrofolate interconversion in Anoxybacter fermentans

Class: One-carbon metabolism. Proteins placed by automatic annotation (unreviewed entries).

Member: glycine hydroxymethyltransferase (EC 2.1.2.1). Genes: glyA (BBF96_09510, A0A3Q9HTF6)
  (6R)-5,10-methylene-5,6,7,8-tetrahydrofolate + glycine + H2O = (6S)-5,6,7,8-tetrahydrofolate + L-serine [RHEA:15481]
Member: methylenetetrahydrofolate reductase (NADH) (EC 1.5.1.54); methylenetetrahydrofolate reductase [NAD(P)H] (EC 1.5.1.20). Genes: BBF96_04350 (A0A3S9SWP1)
  (6S)-5-methyl-5,6,7,8-tetrahydrofolate + NAD(+) = (6R)-5,10-methylene-5,6,7,8-tetrahydrofolate + NADH + H(+) [RHEA:19821]
Member: formate--tetrahydrofolate ligase (EC 6.3.4.3). Genes: fhs (BBF96_15255, A0A3Q9HSZ8)
  (6S)-5,6,7,8-tetrahydrofolate + formate + ATP = (6R)-10-formyltetrahydrofolate + ADP + phosphate [RHEA:20221]
Member: methylenetetrahydrofolate dehydrogenase (NADP(+)) (EC 1.5.1.5); methenyltetrahydrofolate cyclohydrolase (EC 3.5.4.9). Genes: folD (BBF96_09065, A0A3Q9HQK4)
  (6R)-5,10-methylene-5,6,7,8-tetrahydrofolate + NADP(+) = (6R)-5,10-methenyltetrahydrofolate + NADPH [RHEA:22812]
  (6R)-5,10-methenyltetrahydrofolate + H2O = (6R)-10-formyltetrahydrofolate + H(+) [RHEA:23700]
